Organism: Zea mays M162W
Source: MaizeGDB_E2P2_M162W E2P2 pathway table (computationally predicted pathway/genome database)

Steps:
1. a (1→4)-β-D-xylan + n H2O => n (1->4)-β-D-xylan oligosaccharide (EC 3.2.1.8)
   enzyme: endo-1,4-beta-xylanase, encoded by Zm00033ab007090, Zm00033ab008620, Zm00033ab011200, Zm00033ab029320, Zm00033ab097940, Zm00033ab131560, Zm00033ab131630, Zm00033ab230160, Zm00033ab255950, Zm00033ab324810, Zm00033ab423760, Zm00033ab423770, Zm00033ab445050
2. a (1->4)-β-D-xylan oligosaccharide + n H2O => n β-D-xylopyranose (EC 3.2.1.37)
   enzyme: xylan 1,4-beta-xylosidase, encoded by Zm00033ab079290, Zm00033ab095140, Zm00033ab132010, Zm00033ab174850, Zm00033ab211190, Zm00033ab211200, Zm00033ab270210, Zm00033ab333570, Zm00033ab347170, Zm00033ab359850, Zm00033ab410700, Zm00033ab457060

Genes (25): Zm00033ab007090, Zm00033ab008620, Zm00033ab011200, Zm00033ab029320, Zm00033ab097940, Zm00033ab131560, Zm00033ab131630, Zm00033ab230160, Zm00033ab255950, Zm00033ab324810, Zm00033ab423760, Zm00033ab423770, Zm00033ab445050, Zm00033ab079290, Zm00033ab095140, Zm00033ab132010, Zm00033ab174850, Zm00033ab211190, Zm00033ab211200, Zm00033ab270210, Zm00033ab333570, Zm00033ab347170, Zm00033ab359850, Zm00033ab410700, Zm00033ab457060

Pathway name: (1,4)-β-D-xylan degradation

Identifier: PWY-6717
Pathway class: Glycan Degradation; Xylan Degradation
Evidence in the reference record: computational

Summary (from the reference record of this pathway):
Xylan is found in the cell walls of plants and some green and red algae, and is the major constituent of hemicellulose. By far the more common type of xylan is a (1→4)-β-D-xylan, a linear polymer of β-D-xylopyranose residues linked by (1→4) glycosidic bonds. This polysaccharide backbone is often decorated by additional sugars, forming complex polymers such as arabinoxylan and glucuronoxylan. Arabinoxylans have been identified in wheat, rye, barley, oat, rice, sorghum, as well as in some other plants: pangola grass, bamboo shoots and rye grass. Glucuronoxylans and glucuronoarabinoxylans are located mainly in the secondary wall and function as an adhesive by forming covalent and non-covalent bonds with lignin, cellulose and other polymers essential to the integrity of the cell wall. Angiosperm (hardwood) glucuronoxylans also have a high rate of substitution (70–80%) by acetyl groups, at position 2 and/or 3 of the β-D-xylopyranosyl The degradation of cell wall is immensely important in industrial production as a supplement in animal feed, food and beverages, textiles, bleaching and production of biofuels. The main enzymes involved in xylan degradation are the xylanases. These enzymes are produced mainly by microorganisms that break down plant cell walls, but are also present in marine algae, protozoans, crustaceans, insects, snails and seeds of land plants [PMID 9118232]. The principle source of xylanases for the industry are filamentous fungi, since they secrete these enzymes into the medium and their xylanase levels are very high [PMID 15944805]. In recent years there has been a focus on xylanases from extremophiles that can withstand high temperatures and extreme pH found during industrial processes [PMID 21120468]. Due to the complex structure of xylan polymers, degradation requires a number of different types of enzymes working in tandem. These include endoxylanases (EC 3.2.1.8, endo-1,4-β-xylanase; EC 3.2.1.136, glucuronoarabinoxylan endo-1,4-β-xylanase), β-xylosidases (EC 3.2.1.156, oligosaccharide reducing-end xylanase; EC 3.2.1.37, xylan 1,4-β-xylosidase), ferulate esterases (EC 3.1.1.73), acetylxylan esterases (EC 3.1.1.72), α-glucuronidases (EC 3.2.1.139), arabinases (EC 3.2.1.99 and arabinofuranosidases (EC 3.2.1.55).
